A KEGG organism pathway
Organism: Olsenella uli (Prokaryotes > Bacteria > Actinomycetota > Olsenella)
Derived from the reference map by orthology, which does not show that the pathway is active here.

Reactions
  (S)-3-Hydroxyhexadecanoyl-CoA <=> 3-Oxopalmitoyl-CoA. (S)-3-Hydroxyhexadecanoyl-CoA + NAD+ <=> 3-Oxopalmitoyl-CoA + NADH + H+ (R04737, EC 1.1.1.35). Catalysed by 3-hydroxyacyl-CoA dehydrogenase: Olsu_0283.
  (S)-3-Hydroxytetradecanoyl-CoA <=> 3-Oxotetradecanoyl-CoA. (S)-3-Hydroxytetradecanoyl-CoA + NAD+ <=> 3-Oxotetradecanoyl-CoA + NADH (R04739, EC 1.1.1.35). Catalysed by 3-hydroxyacyl-CoA dehydrogenase: Olsu_0283.
  (S)-3-Hydroxydodecanoyl-CoA <=> 3-Oxododecanoyl-CoA. (S)-3-Hydroxydodecanoyl-CoA + NAD+ <=> 3-Oxododecanoyl-CoA + NADH + H+ (R04741, EC 1.1.1.35). Catalysed by 3-hydroxyacyl-CoA dehydrogenase: Olsu_0283.
  (S)-Hydroxydecanoyl-CoA <=> 3-Oxodecanoyl-CoA. (S)-Hydroxydecanoyl-CoA + NAD+ <=> 3-Oxodecanoyl-CoA + NADH + H+ (R04743, EC 1.1.1.35). Catalysed by 3-hydroxyacyl-CoA dehydrogenase: Olsu_0283.
  (S)-3-Hydroxyoctanoyl-CoA <=> 3-Oxooctanoyl-CoA. (S)-3-Hydroxyoctanoyl-CoA + NAD+ <=> 3-Oxooctanoyl-CoA + NADH + H+ (R04745, EC 1.1.1.35). Catalysed by 3-hydroxyacyl-CoA dehydrogenase: Olsu_0283.
  (S)-Hydroxyhexanoyl-CoA <=> 3-Oxohexanoyl-CoA. (S)-Hydroxyhexanoyl-CoA + NAD+ <=> 3-Oxohexanoyl-CoA + NADH + H+ (R04748, EC 1.1.1.35). Catalysed by 3-hydroxyacyl-CoA dehydrogenase: Olsu_0283.
  (S)-3-Hydroxybutanoyl-CoA <=> Acetoacetyl-CoA. (S)-3-Hydroxybutanoyl-CoA + NAD+ <=> Acetoacetyl-CoA + NADH + H+ (R01975, EC 1.1.1.35). Catalysed by 3-hydroxyacyl-CoA dehydrogenase: Olsu_0283.
  Primary alcohol <=> Aldehyde. Primary alcohol + NAD+ <=> Aldehyde + NADH + H+ (R00623, EC 1.1.1.1). Catalysed by acetaldehyde dehydrogenase / alcohol dehydrogenase: Olsu_0802.

This pathway is Fatty acid degradation - Olsenella uli.
KEGG pathway ols00071
Class: Metabolism > Lipid metabolism
